Carbon fixation pathways in prokaryotes - Glutamicibacter mishrai
KEGG pathway gmi00720
Organism: Glutamicibacter mishrai (Prokaryotes > Bacteria > Actinomycetota > Glutamicibacter)
Projected from a reference pathway through KEGG orthologs, so not all of it need apply to this organism.
Only part of this genome's gene assignments is listed here.
Class: Metabolism > Energy metabolism

[Reactions]
- Succinate <=> Fumarate. Quinone + Succinate <=> Hydroquinone + Fumarate (R02164, EC 1.3.5.1). Catalysed by succinate dehydrogenase flavoprotein subunit: sdhA (NMP99_04240), NMP99_09285; succinate dehydrogenase iron-sulfur subunit: NMP99_04235; succinate dehydrogenase cytochrome b subunit: sdhC (NMP99_04250).
- Fumarate <=> (S)-Malate. (S)-Malate <=> Fumarate + H2O (R01082, EC 4.2.1.2). Catalysed by fumarate hydratase, class I: NMP99_13130; fumarate hydratase, class II: NMP99_04440.
- Acetoacetyl-CoA => Acetyl-CoA. 2 Acetyl-CoA <=> CoA + Acetoacetyl-CoA (R00238, EC 2.3.1.9). Catalysed by acetyl-CoA C-acetyltransferase: NMP99_08345, NMP99_09680, NMP99_11250, NMP99_14695.
- Pyruvate => Oxaloacetate. ATP + Pyruvate + HCO3- <=> ADP + Orthophosphate + Oxaloacetate (R00344, EC 6.4.1.1). Catalysed by pyruvate carboxylase: NMP99_06360.
- Succinate => Succinyl-CoA. ATP + Succinate + CoA <=> ADP + Orthophosphate + Succinyl-CoA (R00405, EC 6.2.1.5). Catalysed by succinyl-CoA synthetase alpha subunit: sucD (NMP99_03530); succinyl-CoA synthetase beta subunit: sucC (NMP99_03525).
- 2-Oxoglutarate => Isocitrate. Isocitrate + NADP+ <=> 2-Oxoglutarate + CO2 + NADPH + H+ (R00267, EC 1.1.1.42). Catalysed by isocitrate dehydrogenase: NMP99_03995.
- Isocitrate => cis-Aconitate. Isocitrate <=> cis-Aconitate + H2O (R01900, EC 4.2.1.3). Catalysed by aconitate hydratase: acnA (NMP99_10325).
- cis-Aconitate => Citrate. Citrate <=> cis-Aconitate + H2O (R01325, EC 4.2.1.3). Catalysed by aconitate hydratase: acnA.
- Formate + Tetrahydrofolate => 10-Formyltetrahydrofolate. Tetrahydrofolate + Formate + ATP <=> ADP + Orthophosphate + 10-Formyltetrahydrofolate (R00943, EC 6.3.4.3). Catalysed by formate--tetrahydrofolate ligase: NMP99_03980.
- 10-Formyltetrahydrofolate => 5,10-Methenyltetrahydrofolate. 5,10-Methenyltetrahydrofolate + H2O <=> 10-Formyltetrahydrofolate + H+ (R01655, EC 3.5.4.9). Catalysed by methylenetetrahydrofolate dehydrogenase (NADP+) / methenyltetrahydrofolate cyclohydrolase: NMP99_04170, NMP99_16145; methenyltetrahydrofolate cyclohydrolase: NMP99_16150.
- 5,10-Methenyltetrahydrofolate => 5,10-Methylenetetrahydrofolate. 5,10-Methylenetetrahydrofolate + NADP+ <=> 5,10-Methenyltetrahydrofolate + NADPH (R01220, EC 1.5.1.5). Catalysed by methylenetetrahydrofolate dehydrogenase (NADP+) / methenyltetrahydrofolate cyclohydrolase: NMP99_04170, NMP99_16145.
- Acetate => Acetyl-CoA. ATP + Acetate + CoA <=> AMP + Diphosphate + Acetyl-CoA (R00235, EC 6.2.1.1). Catalysed by acetyl-CoA synthetase: acs (NMP99_01585), NMP99_07805, NMP99_07830, acs (NMP99_12855).
